PPAR signaling
Equus caballus pathway, WikiPathways WP3942
This pathway was inferred from Homo sapiens pathway WP3942.gpml (WP3942_r137952) with a 93.0% conversion rate.
Classified as: signaling pathway; fat cell; hepatocyte; peroxisome proliferator-activated receptor signaling pathway; white fat cell; cell of skeletal muscle

Peroxisome proliferator-activated receptors (PPARs) are nuclear hormone receptors that are activated by fatty acids and their derivatives. PPAR has three subtypes (PPARalpha, beta/delta, and gamma) showing different expression patterns in vertebrates. Each of them is encoded in a separate gene and binds fatty acids and eicosanoids. PPARalpha plays a role in the clearance of circulating or cellular lipids via the regulation of gene expression involved in lipid metabolism in liver and skeletal muscle. PPARbeta/delta is involved in lipid oxidation and cell proliferation. PPARgamma promotes adipocyte differentiation to enhance blood glucose uptake.

Proteins on this pathway have targeted assays available via the CPTAC Assay Portal.

Steps of the pathway (the order is not curated; it follows the arrows of the diagram):
1. (Chylomicron, VLDL) leads to CD36 (dashed line)
2. (Chylomicron, VLDL) leads to ZBTB45 (dashed line)
3. CD36 leads to (Unsaturated fatty acids, Saturated fatty acids, Eicosanoid, Ciprofibrate, NSAIDs) (catalysed by FABP4; dashed line)
4. CD36 leads to Unsaturated fatty acids (catalysed by FABP4; dashed line)
5. CD36 leads to (Unsaturated fatty acids, Eicosanoid, NSAIDs, Thiazolidine derivative) (catalysed by FABP4; dashed line)
6. (Unsaturated fatty acids, Saturated fatty acids, Eicosanoid, Ciprofibrate, NSAIDs) leads to PPARA [nucleus] (PCrel;1;14; activation; -->)
7. Unsaturated fatty acids leads to PPARD [nucleus] (PCrel;4;15; activation; -->)
8. (Unsaturated fatty acids, Eicosanoid, NSAIDs, Thiazolidine derivative) leads to PPARG [nucleus] (PCrel;4;15; activation; -->)
9. ZBTB45 leads to (Unsaturated fatty acids, Saturated fatty acids, Eicosanoid, Ciprofibrate, NSAIDs) (dashed line)
10. ZBTB45 leads to Unsaturated fatty acids (dashed line)
11. ZBTB45 leads to (Unsaturated fatty acids, Eicosanoid, NSAIDs, Thiazolidine derivative) (dashed line)
12. 9-cis-Retinoic acid leads to RXRA:PPARA:RXRG:RXRB complex (PCrel;4;15; activation; -->)
13. RXRA:PPARA:RXRG:RXRB complex -> Ketogenesis (HMGCS2) (transcription/translation)
14. RXRA:PPARA:RXRG:RXRB complex -> Lipid transport (APOA2, APOC3, PLTP, APOA5, APOA1) (transcription/translation)
15. RXRA:PPARA:RXRG:RXRB complex -> Lipogenesis (SCD, ME1, FADS2) (transcription/translation)
16. RXRA:PPARA:RXRG:RXRB complex -> Cholesterol metabolism (CYP8B1, NR1H3, CYP27A1, CYP7A1) (transcription/translation)
17. RXRA:PPARA:RXRG:RXRB complex -> Fatty acid transport (SLC27A1, FABP3, DBI, SLC27A4, CD36, FABP1, ACSL1, OLR1, LPL) (transcription/translation)
18. RXRA:PPARA:RXRG:RXRB complex -> Fatty acid oxidation (ACAA1, CYP4A11, ACOX1, CPT1C, CPT2, SCP2, EHHADH) (transcription/translation)
19. RXRA:PPARA:RXRG:RXRB complex -> (ANGPTL4, ADIPOQ, PLIN1, MMP1, SORBS1, FABP4) (transcription/translation)
20. RXRA:PPARA:RXRG:RXRB complex -> UCP1 [nucleus] (transcription/translation)
21. Ketogenesis (HMGCS2) leads to [Lipid metabolism]
22. Lipid transport (APOA2, APOC3, PLTP, APOA5, APOA1) leads to [Lipid metabolism]
23. Lipogenesis (SCD, ME1, FADS2) leads to [Lipid metabolism]
24. Cholesterol metabolism (CYP8B1, NR1H3, CYP27A1, CYP7A1) leads to [Lipid metabolism]
25. Fatty acid transport (SLC27A1, FABP3, DBI, SLC27A4, CD36, FABP1, ACSL1, OLR1, LPL) leads to [Lipid metabolism]
26. Fatty acid oxidation (ACAA1, CYP4A11, ACOX1, CPT1C, CPT2, SCP2, EHHADH) leads to [Lipid metabolism]
27. (ANGPTL4, ADIPOQ, PLIN1, MMP1, SORBS1, FABP4) leads to [Adipocyte differentiation]
28. UCP1 [nucleus] leads to [Adaptive thermogenesis]
29. 9-cis-Retinoic acid leads to PPARD:RXRB:RXRG:RXRA complex (PCrel;49;17; activation; -->)
30. PPARD:RXRB:RXRG:RXRA complex -> Fatty acid transport (SLC27A1, FABP3, DBI, SLC27A4, CD36, FABP1, ACSL1, OLR1, LPL) (transcription/translation)
31. PPARD:RXRB:RXRG:RXRA complex -> Fatty acid oxidation (ACAA1, CYP4A11, ACOX1, CPT1C, CPT2, SCP2, EHHADH) (transcription/translation)
32. PPARD:RXRB:RXRG:RXRA complex -> (ANGPTL4, ADIPOQ, PLIN1, MMP1, SORBS1, FABP4) (transcription/translation)
33. PPARD:RXRB:RXRG:RXRA complex -> UCP1 [nucleus] (transcription/translation)
34. PPARD:RXRB:RXRG:RXRA complex -> (ILK, PDPK1) (transcription/translation)
35. PPARD:RXRB:RXRG:RXRA complex -> UBC [nucleus] (transcription/translation)
36. (ILK, PDPK1) leads to [Cell survival]
37. UBC [nucleus] leads to [Ubiquitination]
38. 9-cis-Retinoic acid leads to PPARG:RXRA:RXRG:RXRB complex (PCrel;49;17; activation; -->)
39. PPARG:RXRA:RXRG:RXRB complex -> Lipogenesis (SCD, ME1, FADS2) (transcription/translation)
40. PPARG:RXRA:RXRG:RXRB complex -> Cholesterol metabolism (CYP8B1, NR1H3, CYP27A1, CYP7A1) (transcription/translation)
41. PPARG:RXRA:RXRG:RXRB complex -> Fatty acid transport (SLC27A1, FABP3, DBI, SLC27A4, CD36, FABP1, ACSL1, OLR1, LPL) (transcription/translation)
42. PPARG:RXRA:RXRG:RXRB complex -> Fatty acid oxidation (ACAA1, CYP4A11, ACOX1, CPT1C, CPT2, SCP2, EHHADH) (transcription/translation)
43. PPARG:RXRA:RXRG:RXRB complex -> (ANGPTL4, ADIPOQ, PLIN1, MMP1, SORBS1, FABP4) (transcription/translation)
44. PPARG:RXRA:RXRG:RXRB complex -> UCP1 [nucleus] (transcription/translation)
45. PPARG:RXRA:RXRG:RXRB complex -> (PCK2, AQP7, PCK1, GK) (transcription/translation)
46. (PCK2, AQP7, PCK1, GK) leads to [Gluconeogenesis]

Gene products (49): ACAA1, PPARD, PPARG, UBC, PCK2, CYP8B1, UCP1, SLC27A1, HMGCS2, RXRB, AQP7, ACOX1, SCD, NR1H3, RXRA, RXRG, ANGPTL4, CYP27A1, CPT1C, FABP3, DBI, SLC27A4, APOA2, CD36, FABP1, ME1, ADIPOQ, APOC3, FABP4, PPARA, FADS2, CYP7A1, PLTP, PLIN1, ZBTB45, APOA5, PCK1, CPT2, ACSL1, MMP1, OLR1, SCP2, LPL, ILK, APOA1, GK, SORBS1, EHHADH, PDPK1

Small molecules: Unsaturated fatty acids (CHEBI:27208), Saturated fatty acids (CHEBI:26607), Eicosanoid (CHEBI:23899), Ciprofibrate (CHEBI:50867), NSAIDs (CHEBI:35475), 9-cis-Retinoic acid (HMDB0002369), Thiazolidine derivative (CHEBI:35622), Chylomicron (Wikidata Q423126), VLDL (Wikidata Q419074)

Linked pathways: Adipocytokine signaling; Lipid metabolism; Adipocyte differentiation; Adaptive thermogenesis; Cell survival; Ubiquitination; Gluconeogenesis
Diagram labels: Nucleus; Liver Skeletal muscle; Skeletal muscle Adipocyte; Adipocyte
Notes on components:
- ACAA1: Original kegg element: gene;21;mmu:113868 mmu:235674
- PPARD: Original kegg element: gene;16;mmu:19015
- PPARG: Original kegg element: gene;18;mmu:19016
- UBC: Original kegg element: gene;62;mmu:22190
- PCK2: Original kegg element: gene;9;mmu:18534 mmu:74551
- CYP4A11: Original kegg element: gene;24;mmu:100040843 mmu:13117 mmu:13118 mmu:13119 mmu:230639 mmu:277753 mmu:435802 mmu:640109 mmu:666168
- CYP8B1: Original kegg element: gene;58;mmu:13124
- UCP1: Original kegg element: gene;66;mmu:22227
- SLC27A1: Original kegg element: gene;36;mmu:26457 mmu:26569
- HMGCS2: Original kegg element: gene;37;mmu:15360
- RXRB: Original kegg element: gene;17;mmu:20181 mmu:20182 mmu:20183
- AQP7: Original kegg element: gene;7;mmu:11832
- ACOX1: Original kegg element: gene;42;mmu:11430 mmu:80911 mmu:93732
- [Adipocytokine signaling]: Original kegg element: map;34;path:mmu04920
- SCD: Original kegg element: gene;55;mmu:20249 mmu:20250 mmu:30049 mmu:329065
- NR1H3: Original kegg element: gene;59;mmu:22259
- RXRA: Original kegg element: gene;19;mmu:20181 mmu:20182 mmu:20183
- RXRG: Original kegg element: gene;19;mmu:20181 mmu:20182 mmu:20183
- RXRB: Original kegg element: gene;19;mmu:20181 mmu:20182 mmu:20183
- ANGPTL4: Original kegg element: gene;41;mmu:57875
- CYP27A1: Original kegg element: gene;60;mmu:104086
- CPT1C: Original kegg element: gene;27;mmu:12894 mmu:12895 mmu:78070
- RXRA: Original kegg element: gene;15;mmu:20181 mmu:20182 mmu:20183
- FABP3: Original kegg element: gene;32;mmu:14077
- DBI: Original kegg element: gene;63;mmu:13167
- SLC27A4: Original kegg element: gene;36;mmu:26457 mmu:26569
- APOA2: Original kegg element: gene;46;mmu:11807
- CD36: Original kegg element: gene;31;mmu:12491
- FABP1: Original kegg element: gene;44;mmu:14080
- ME1: Original kegg element: gene;65;mmu:17436
- ADIPOQ: Original kegg element: gene;53;mmu:11450
- APOC3: Original kegg element: gene;57;mmu:11814
- FABP4: Original kegg element: gene;13;mmu:11770 mmu:12140 mmu:14077 mmu:14079 mmu:14080 mmu:16204 mmu:16592
- PPARA: Original kegg element: gene;14;mmu:19013
- FADS2: Original kegg element: gene;56;mmu:56473
- RXRG: Original kegg element: gene;15;mmu:20181 mmu:20182 mmu:20183
- CYP7A1: Original kegg element: gene;33;mmu:13122
- PLTP: Original kegg element: gene;47;mmu:18830
- PLIN1: Original kegg element: gene;10;mmu:103968
- ZBTB45: Original kegg element: gene;12;mmu:225579 mmu:26457 mmu:26458 mmu:26459 mmu:26569
- APOA5: Original kegg element: gene;64;mmu:66113
- PCK1: Original kegg element: gene;9;mmu:18534 mmu:74551
- CPT2: Original kegg element: gene;26;mmu:12896
- ACSL1: Original kegg element: gene;28;mmu:14081 mmu:216739 mmu:328845 mmu:433256 mmu:50790 mmu:74205 mmu:94180
- RXRB: Original kegg element: gene;15;mmu:20181 mmu:20182 mmu:20183
- MMP1: Original kegg element: gene;39;mmu:83995 mmu:83996
- OLR1: Original kegg element: gene;29;mmu:108078
- CD36: Original kegg element: gene;11;mmu:12491
- SCP2: Original kegg element: gene;20;mmu:20280
- LPL: Original kegg element: gene;30;mmu:16956
- ILK: Original kegg element: gene;43;mmu:16202
- APOA1: Original kegg element: gene;61;mmu:11806
- GK: Original kegg element: gene;8;mmu:14626 mmu:14933
- RXRG: Original kegg element: gene;17;mmu:20181 mmu:20182 mmu:20183
- RXRA: Original kegg element: gene;17;mmu:20181 mmu:20182 mmu:20183
- SORBS1: Original kegg element: gene;38;mmu:20411
- FABP4: Original kegg element: gene;40;mmu:11770
- EHHADH: Original kegg element: gene;25;mmu:74147
- PDPK1: Original kegg element: gene;45;mmu:18607
- [Lipid metabolism]: Original kegg element: map;52;path:mmu00564
- [Adipocyte differentiation]: Original kegg element: map;52;path:mmu00564
- [Adaptive thermogenesis]: Original kegg element: map;52;path:mmu00564
- [Cell survival]: Original kegg element: map;52;path:mmu00564
- [Ubiquitination]: Original kegg element: map;52;path:mmu00564
- [Gluconeogenesis]: Original kegg element: map;52;path:mmu00564
References:
- Hauner H (2002) The mode of action of thiazolidinediones. Diabetes Metab Res Rev. PMID 11921433
- Lehrke M et al. (2005) The many faces of PPARgamma. Cell. PMID 16360030
- Savage DB (2005) PPAR gamma as a metabolic regulator: insights from genomics and pharmacology. Expert Rev Mol Med. PMID 15673477
- Inoue H (2005) [Endogenous ligands for PPARs]. Nihon Rinsho. PMID 15828223
- Takada I et al. (2005) [PPARs target genes]. Nihon Rinsho. PMID 15828222
- Desvergne B et al. (2006) Transcriptional regulation of metabolism. Physiol Rev. PMID 16601267
- Takahashi N et al. (2005) [PPARs-mediated intracellular signal transduction]. Nihon Rinsho. PMID 15828221
- Mandard S et al. (2004) Peroxisome proliferator-activated receptor alpha target genes. Cell Mol Life Sci. PMID 14999402
- Fujii H (2005) [PPARs-mediated intracellular signal transduction]. Nihon Rinsho. PMID 15828221
- Semple RK et al. (2006) PPAR gamma and human metabolic disease. J Clin Invest. PMID 16511590
- Feige JN et al. (2006) From molecular action to physiological outputs: peroxisome proliferator-activated receptors are nuclear receptors at the crossroads of key cellular functions. Prog Lipid Res. PMID 16476485
- Desvergne B et al. (1999) Peroxisome proliferator-activated receptors: nuclear control of metabolism. Endocr Rev. PMID 10529898